Organism: Miscanthus sinensis
Source: MsinensisCyc enzyme list, placed on PMN pathways by enzyme name (computationally predicted pathway/genome database)

Steps:
1. S-adenosyl-L-methionine + L-methionine => S-adenosyl-L-homocysteine + S-methyl-L-methionine (EC 2.1.1.12)
   enzyme: methionine S-methyltransferase, encoded by Misin17G003600, Misin17G006900
   follows step 2
2. L-homocysteine + S-methyl-L-methionine => 2 L-methionine + H+ (EC 2.1.1.10)
   enzyme: homocysteine S-methyltransferase, encoded by MisinT089300, Misin05G287800, Misin02G434900, Misin01G432800, Misin14G157500

Genes (7): Misin17G003600, Misin17G006900, MisinT089300, Misin05G287800, Misin02G434900, Misin01G432800, Misin14G157500

The pathway described above is: S-methyl-L-methionine cycle

Identifier: PWY-5441
Synonyms: SMM cycle
Pathway class: L-methionine Salvage
Evidence in the reference record: experimental
References: PMID 12692340, 10747987

Summary (from the reference record of this pathway):
S-methylmethionine (SMM) is synthesized from methionine by methionine S-methyltransferase (MMT), a unique enzyme to plants. SMM has been hypothesized to be an essential methyl donor or transport form of sulfur. These remain to be tested. The SMM cycle has been hypothesized to rectify overshoots in the conversion of free methionine required for protein biosynthesis to adenosylmethionine in the SAM cycle (S-adenosyl-L-methionine cycle II) by providing a way to convert the methionine moiety locked up in adenosylmethionine back to free methionine. Alternatively, the SMM cycle has been hypothesized to regulate the cellular adenosylmethionine level hence the methylation ratio. Characterization of an Arabidopsis MMT knock-out mutant, which has a significant higher level of adenosylmethionine content and unaltered free methionine pool, indicates the SMM cycle contributes to regulation of cellular methylation ratio rather than preventing depletion of free methionine. SMM cycle operates through out the plant, and consumes one-half of the adenosylmethionine produced in the Arabidopsis leaves.
